A KEGG organism pathway
Organism: Pseudoduganella lutea (Prokaryotes > Bacteria > Betaproteobacteria > Pseudoduganella)
Projected from a reference pathway through KEGG orthologs, so not all of it need apply to this organism.
Only part of this genome's gene assignments is listed here.

[Reaction sequence 1 (genes listed for only part of it)]
1. Pantothenate => D-4'-Phosphopantothenate. Reaction R03018.
2. D-4'-Phosphopantothenate => (R)-4'-Phosphopantothenoyl-L-cysteine. CTP + D-4'-Phosphopantothenate + L-Cysteine <=> CMP + Diphosphate + (R)-4'-Phosphopantothenoyl-L-cysteine (R04231, EC 6.3.2.5). Catalysed by phosphopantothenoylcysteine decarboxylase / phosphopantothenate---cysteine ligase: coaBC (EWM63_18800).
3. (R)-4'-Phosphopantothenoyl-L-cysteine => Pantetheine 4'-phosphate. (R)-4'-Phosphopantothenoyl-L-cysteine <=> Pantetheine 4'-phosphate + CO2 (R03269, EC 4.1.1.36). Catalysed by phosphopantothenoylcysteine decarboxylase / phosphopantothenate---cysteine ligase: coaBC.
4. Pantetheine 4'-phosphate <=> Dephospho-CoA. ATP + Pantetheine 4'-phosphate <=> Diphosphate + Dephospho-CoA (R03035, EC 2.7.7.3). Catalysed by pantetheine-phosphate adenylyltransferase: EWM63_12875.
5. Dephospho-CoA => CoA. Reaction R00130.

[Further reactions]
* 3-Methyl-2-oxobutanoic acid => 2-Dehydropantoate. 5,10-Methylenetetrahydrofolate + 3-Methyl-2-oxobutanoic acid + H2O <=> Tetrahydrofolate + 2-Dehydropantoate (R01226, EC 2.1.2.11). Catalysed by 3-methyl-2-oxobutanoate hydroxymethyltransferase: panB (EWM63_15690).
* 3-Aminopropanal => beta-Alanine. 3-Aminopropanal + NAD+ + H2O <=> beta-Alanine + NADH + H+ (R00904, EC 1.2.1.3). Catalysed by aldehyde dehydrogenase (NAD+): EWM63_07845.
* Pyruvate => (S)-2-Acetolactate. (S)-2-Acetolactate + CO2 <=> 2 Pyruvate (R00226, EC 2.2.1.6). Catalysed by acetolactate synthase I/II/III large subunit: EWM63_21040; acetolactate synthase I/III small subunit: ilvN (EWM63_21045).
* (S)-2-Acetolactate => (R)-2,3-Dihydroxy-3-methylbutanoate. (R)-2,3-Dihydroxy-3-methylbutanoate + NADP+ <=> (S)-2-Acetolactate + NADPH + H+ (R04439, EC 1.1.1.86). Catalysed by ketol-acid reductoisomerase: ilvC (EWM63_21050).
* 5,6-Dihydrouracil <=> Uracil. 5,6-Dihydrouracil + NAD+ <=> Uracil + NADH + H+ (R00977, EC 1.3.1.1). Catalysed by dihydropyrimidine dehydrogenase (NAD+) subunit PreA: preA (EWM63_07770).
* 5,6-Dihydrouracil => 3-Ureidopropionate. 5,6-Dihydrouracil + H2O <=> 3-Ureidopropionate (R02269, EC 3.5.2.2). Catalysed by dihydropyrimidinase: hydA (EWM63_07760).

This pathway is Pantothenate and CoA biosynthesis - Pseudoduganella lutea.
KEGG pathway plue00770
Class: Metabolism > Metabolism of cofactors and vitamins

[Modules complete in this genome]
* Valine/isoleucine biosynthesis, pyruvate => valine / 2-oxobutanoate => isoleucine (M00019)
* Pyrimidine degradation, uracil => beta-alanine, thymine => 3-aminoisobutanoate (M00046)
* Coenzyme A biosynthesis, pantothenate => CoA (M00120)
